A KEGG organism pathway
Organism: Clostridium thermosuccinogenes (Prokaryotes > Bacteria > Clostridia > Clostridium)
Projected from a reference pathway through KEGG orthologs, so not all of it need apply to this organism.

Genes:
- CDO33_01430: 8-oxoguanine DNA glycosylase [K03660; EC 3.2.2.-, 4.2.99.18]
- nth (CDO33_06645): endonuclease III [K10773; EC 3.2.2.-, 4.2.99.18]
- CDO33_13275: iron-sulfur cluster loop [K10773; EC 3.2.2.-, 4.2.99.18]
- CDO33_03890: 3-methyladenine DNA glycosylase [K03652; EC 3.2.2.21]
- CDO33_11665: endonuclease VIII [K10563; EC 3.2.2.23, 4.2.99.18]
- CDO33_08115: uracil-DNA glycosylase [K21929; EC 3.2.2.27]
- CDO33_08120: uracil-DNA glycosylase [K21929; EC 3.2.2.27]
- xth (CDO33_07970): exodeoxyribonuclease III [K01142; EC 3.1.11.2]
- CDO33_06720: endonuclease IV [K01151; EC 3.1.21.2]
- CDO33_06590: DNA polymerase I [K02335; EC 2.7.7.7]
- recJ (CDO33_09510): single-stranded-DNA-specific exonuclease RecJ [K07462; EC 3.1.-.-]
- recJ (CDO33_05320): single-stranded-DNA-specific exonuclease RecJ [K07462; EC 3.1.-.-]
- CDO33_09315: DNA ligase (NAD(+)) LigA [K01972; EC 6.5.1.2]

The pathway described above: Base excision repair - Clostridium thermosuccinogenes
KEGG pathway cthd03410
Class: Genetic Information Processing > Replication and repair
